Predicted complex GCSAML-SASS6
Organism: Homo sapiens
Complex Portal accession: CPX-20180

Components:
GCSAML (Germinal center-associated signaling and motility-like protein, UniProt Q5JQS6)
SASS6 (Spindle assembly abnormal protein 6 homolog, UniProt Q6UVJ0)

hu.MAP: huMAP3_05097.1
Evidence: machine learning method evidence used in automatic assertion (ECO:0008004)